Organism: Clostridium sartagoforme AAU1. Proteins placed by automatic annotation (unreviewed entries).

Sub-pathway: D-glyceraldehyde 3-phosphate and acetaldehyde from 2-deoxy-alpha-D-ribose 1-phosphate
Step 2 of 2: deoxyribose-phosphate aldolase (EC 4.1.2.4). Genes: deoC (A500_17745, R9BZ95), deoC (A500_05581, R9CJ97)
  2-deoxy-D-ribose 5-phosphate = D-glyceraldehyde 3-phosphate + acetaldehyde [RHEA:12821]

Pathway: 2-deoxy-D-ribose 1-phosphate degradation (carbohydrate degradation) in Clostridium sartagoforme AAU1.
